Organism: Helianthus annuus
Source: MapMan bin assignment (PLAZA 5.0)

Glutamyl-tRNA synthetase (2):
HanXRQChr14g0432441, HanXRQChr14g0455171

Glutamyl-tRNA reductase (3):
HanXRQChr10g0277651 HanXRQChr05g0136871 HanXRQChr05g0150421

Glutamyl-tRNA reductase regulation (3):
HanXRQChr09g0277121, HanXRQChr09g0277401, HanXRQChr15g0497161

Glutamate-1-semialdehyde-2,1-aminomutase (3):
HanXRQChr02g0034141, HanXRQChr09g0273511, HanXRQChr16g0498371

MapMan bin: Coenzyme metabolism > tetrapyrrol biosynthesis > 5-aminolevulinic acid formation
Identifier: 7.12.1
Parent bin: Coenzyme metabolism > tetrapyrrol biosynthesis
Child terms with annotated genes: Coenzyme metabolism > tetrapyrrol biosynthesis > 5-aminolevulinic acid formation > glutamyl-tRNA synthetase (GluRS) (2); Coenzyme metabolism > tetrapyrrol biosynthesis > 5-aminolevulinic acid formation > glutamyl-tRNA reductase (3); Coenzyme metabolism > tetrapyrrol biosynthesis > 5-aminolevulinic acid formation > glutamyl-tRNA reductase regulation (3); Coenzyme metabolism > tetrapyrrol biosynthesis > 5-aminolevulinic acid formation > glutamate-1-semialdehyde-2,1-aminomutase (3)
